# Paenarthrobacter ureafaciens AAC22

Carbohydrate-active enzymes of this genome, by CAZy family (locus or protein name [GenBank protein]).
Taxonomy ID: 37931
Lineage: cellular organisms; Bacteria; Bacillati; Actinomycetota; Actinomycetes; Micrococcales; Micrococcaceae; Paenarthrobacter
Glycoside Hydrolases (GH) in 62 proteins; GlycosylTransferases (GT) in 47 proteins; Polysaccharide Lyases (PL) in 2 proteins; Carbohydrate Esterases (CE) in 5 proteins; Carbohydrate-Binding Modules (CBM) in 10 proteins

GH1
  GSF68_0016330 [XUI89518.1]
GH2
  GSF68_0000315 [XUI90576.1]
  GSF68_0016710 [XUI89590.1]
GH3
  GSF68_0002850 [XUI91046.1]
  GSF68_0005090 [XUI91455.1]
  GSF68_0022460 [XUI92763.1]
  GSF68_0015260 [XUI89320.1]
GH4
  GSF68_0016000 [XUI89456.1]
GH13
  GSF68_0016035 (TreY) [XUI89461.1]
  GSF68_0003835 (TreS) [XUI91224.1]
  GSF68_0003830 [XUI91223.1]
  GSF68_0021180 (TreS) [XUI92686.1]
  GSF68_0016615 [XUI89573.1]
GH15
  GSF68_0019500 [XUI90122.1]
  GSF68_0020560 [XUI90317.1]
GH18+CBM5+CBM5
  GSF68_0017290 [XUI89701.1]
GH20
  GSF68_0003895 [XUI91233.1]
GH23
  GSF68_0023425 [XUI92998.1]
GH25
  GSF68_0014850 [XUI89248.1]
GH28
  GSF68_0019940 (fragment) [XUI90198.1]
  GSF68_0010810 [XUI88499.1]
GH32
  GSF68_0002665 [XUI91010.1]
  GSF68_0002380 [XUI90955.1]
  GSF68_0006260 [XUI91668.1]
  GSF68_0017070 [XUI89658.1]
  GSF68_0002660 [XUI91009.1]
  GSF68_0002375 [XUI90954.1]
  GSF68_0020505 [XUI90307.1]
GH32+GH32+CBM38+CBM38
  GSF68_0020470 [XUI92679.1]
GH33
  GSF68_0002800 [XUI91036.1]
  GSF68_0018630 [XUI89955.1]
GH35
  GSF68_0015735 [XUI89408.1]
GH36
  GSF68_0017935 [XUI89827.1]
GH38
  GSF68_0004515 [XUI91349.1]
GH42
  GSF68_0005045 [XUI91447.1]
  GSF68_0017660 [XUI89772.1]
GH51
  GSF68_0002970 [XUI91067.1]
GH65
  GSF68_0010110 [XUI92386.1]
  GSF68_0001490 [XUI90793.1]
GH68
  GSF68_0006265 [XUI91669.1]
GH76
  GSF68_0003265 [XUI91124.1]
GH78
  GSF68_0003985 [XUI91250.1]
GH84
  GSF68_0000070 [XUI90530.1]
GH91
  GSF68_0020515 [XUI92681.1]
  GSF68_0020475 [XUI90302.1]
GH176
  GSF68_0008920 [XUI92583.1]
  GSF68_0022300 [XUI92734.1]
  GSF68_0002985 [XUI91070.1]
  GSF68_0002160 [XUI90914.1]
  GSF68_0013685 [XUI89040.1]
GH184
  GSF68_0022060 [XUI92845.1]
  GSF68_0023705 [XUI93073.1]
  GSF68_0023165 [XUI92919.1]
  GSF68_0015480 [XUI92642.1]
GH188
  GSF68_0009945 [XUI92354.1]
GHnc
  GSF68_0003460 [XUI91160.1]
  GSF68_0006015 [XUI91621.1]
GT1
  GSF68_0000745 [XUI90652.1]
GT2
  GSF68_0003310 [XUI91133.1]
  GSF68_0000080 [XUI90532.1]
  GSF68_0017285 [XUI89700.1]
  GSF68_0017375 [XUI89718.1]
  GSF68_0018495 [XUI89930.1]
  GSF68_0014900 [XUI89258.1]
  GSF68_0011560 [XUI88641.1]
  GSF68_0017180 [XUI89679.1]
  GSF68_0006130 [XUI91642.1]
  GSF68_0014540 [XUI89195.1]
  GSF68_0016210 [XUI89495.1]
  GSF68_0014875 [XUI89253.1]
GT4
  GSF68_0006135 [XUI91643.1]
  GSF68_0003430 [XUI91154.1]
  GSF68_0023305 [XUI93031.1]
  GSF68_0023315 [XUI93033.1]
  GSF68_0002980 [XUI91069.1]
  GSF68_0017210 [XUI89685.1]
  GSF68_0006145 [XUI91645.1]
  GSF68_0011310 (GlgA) [XUI88593.1]
  GSF68_0011920 [XUI88712.1]
  GSF68_0011405 [XUI88611.1]
  GSF68_0006725 [XUI91755.1]
  GSF68_0017205 [XUI89684.1]
  GSF68_0016010 (MshA) [XUI89457.1]
  GSF68_0000495 [XUI90611.1]
  GSF68_0023345 [XUI93039.1]
GT9
  GSF68_0000515 [XUI90614.1]
  GSF68_0000485 [XUI90609.1]
  GSF68_0000475 [XUI90607.1]
GT20
  GSF68_0003910 [XUI91236.1]
GT26
  GSF68_0014545 [XUI89196.1]
GT26+GT2+GT2
  GSF68_0011430 [XUI88616.1]
GT28
  GSF68_0007825 (MurG) [XUI91957.1]
GT35
  GSF68_0003825 (GlgP) [XUI91222.1]
GT39
  GSF68_0005980 [XUI91616.1]
GT51
  GSF68_0017970 [XUI89834.1]
  GSF68_0018155 [XUI89868.1]
GT87
  GSF68_0016725 [XUI89593.1]
GT119
  GSF68_0007820 (FtsW) [XUI91956.1]
  GSF68_0000165 [XUI90549.1]
GTnc
  GSF68_0011400 [XUI88610.1]
  GSF68_0000490 [XUI90610.1]
  GSF68_0005925 [XUI91605.1]
  GSF68_0018195 [XUI89875.1]
PL11
  GSF68_0018210 [XUI89877.1]
PL26
  GSF68_0018205 [XUI89876.1]
CE7
  GSF68_0017590 [XUI89758.1]
CE9
  GSF68_0014460 [XUI89180.1]
CE12
  GSF68_0017600 [XUI89760.1]
CE14
  GSF68_0015140 [XUI89300.1]
  GSF68_0005820 (McA) [XUI91586.1]
CBM48+GH13
  GSF68_0016040 (GlgX) [XUI89462.1]
  GSF68_0003840 [XUI91225.1]
  GSF68_0003800 (GlgX) [XUI91217.1]
  GSF68_0016030 (TreZ) [XUI92651.1]
CBM50
  GSF68_0013040 [XUI88913.1]
  GSF68_0016660 [XUI89580.1]
  GSF68_0014970 [XUI89270.1]
CBM50+CBM50+CBM50+GH23
  GSF68_0007745 [XUI91942.1]